A KEGG organism pathway
Organism: Portunus trituberculatus (swimming crab) (Eukaryotes > Animals > other Arthropods > Crustaceans)
The steps and any description are KEGG's general ones. This genome's genes are matched to them by orthology.

[Reaction sequence 1]
Step 1: Propanoyl-CoA => (S)-Methylmalonyl-CoA. ATP + Propanoyl-CoA + HCO3- <=> ADP + Orthophosphate + (S)-Methylmalonyl-CoA (R01859, EC 6.4.1.3). Catalysed by propionyl-CoA carboxylase alpha subunit: 123503429; propionyl-CoA carboxylase beta subunit: 123498577.
Step 2: (S)-Methylmalonyl-CoA <=> (R)-Methylmalonyl-CoA. (R)-Methylmalonyl-CoA <=> (S)-Methylmalonyl-CoA (R02765, EC 5.1.99.1). Catalysed by methylmalonyl-CoA/ethylmalonyl-CoA epimerase: 123508702.
Step 3: (R)-Methylmalonyl-CoA <=> Succinyl-CoA (R00833, EC 5.4.99.2). Catalysed by methylmalonyl-CoA mutase: 123501425.

[Reaction sequence 2 (genes listed for only part of it)]
Step 1: Propanoyl-CoA <=> Propenoyl-CoA. Electron-transferring flavoprotein + Propanoyl-CoA <=> Reduced electron-transferring flavoprotein + Propenoyl-CoA (R04432, EC 1.3.8.1). Catalysed by butyryl-CoA dehydrogenase: Arc42 (123510565). Alternatively: Propanoyl-CoA + Oxygen <=> Propenoyl-CoA + Hydrogen peroxide (R12356, EC 1.3.3.6). Catalysed by acyl-CoA oxidase: Acox3 (123512075), 123512291, ACOX1 (123513096), 123513167.
Step 2: Propenoyl-CoA <=> 3-Hydroxypropionyl-CoA. 3-Hydroxypropionyl-CoA <=> Propenoyl-CoA + H2O (R03045, EC 4.2.1.17). Catalysed by enoyl-CoA hydratase: Echs1 (123499697).
Step 3: 3-Hydroxypropionyl-CoA => 3-Hydroxypropanoate. 3-Hydroxypropanoate + CoA <=> 3-Hydroxypropionyl-CoA + H2O (R03158, EC 3.1.2.4). Catalysed by 3-hydroxyisobutyryl-CoA hydrolase: 123509771, 123520709.
Step 4: 3-Hydroxypropanoate <=> 3-Oxopropanoate. Reaction R01608. No gene is listed for this step.
Step 5: 3-Oxopropanoate => Acetyl-CoA. 3-Oxopropanoate + CoA + NAD+ <=> Acetyl-CoA + CO2 + NADH + H+ (R00705, EC 1.2.1.18, 1.2.1.27). Catalysed by malonate-semialdehyde dehydrogenase (acetylating) / methylmalonate-semialdehyde dehydrogenase: 123506360. Alternatively: 3-Oxopropanoate + CoA + NADP+ <=> Acetyl-CoA + CO2 + NADPH + H+ (R00706, EC 1.2.1.18). Catalysed by malonate-semialdehyde dehydrogenase (acetylating) / methylmalonate-semialdehyde dehydrogenase: 123506360.

[Further reactions]
Propanoyl-CoA <=> Propionyladenylate. Propionyladenylate + CoA <=> AMP + Propanoyl-CoA (R00926, EC 6.2.1.1, 6.2.1.17). Catalysed by acetyl-CoA synthetase: 123504039, AcCoAS (123516151); propionyl-CoA synthetase: 123516506.
Propionyladenylate <=> Propanoate. ATP + Propanoate <=> Diphosphate + Propionyladenylate (R01354, EC 6.2.1.1, 6.2.1.17). Catalysed by acetyl-CoA synthetase: 123504039, AcCoAS; propionyl-CoA synthetase: 123516506.
Thiamin diphosphate + 2-Oxobutanoate => 2-(alpha-Hydroxypropyl)thiamine diphosphate. 2-Oxobutanoate + Thiamin diphosphate <=> 2-(alpha-Hydroxypropyl)thiamine diphosphate + CO2 (R10996, EC 1.2.4.4). Catalysed by 2-oxoisovalerate dehydrogenase E1 component subunit alpha: BckdhA (123505007); 2-oxoisovalerate dehydrogenase E1 component subunit beta: BckdhB (123507630).
2-(alpha-Hydroxypropyl)thiamine diphosphate + Enzyme N6-(lipoyl)lysine <=> Enzyme N6-(S-propyldihydrolipoyl)lysine + Thiamin diphosphate (R10997, EC 1.2.4.4). Catalysed by 2-oxoisovalerate dehydrogenase E1 component subunit alpha: BckdhA; 2-oxoisovalerate dehydrogenase E1 component subunit beta: BckdhB.
Enzyme N6-(S-propyldihydrolipoyl)lysine => Enzyme N6-(dihydrolipoyl)lysine + Propanoyl-CoA. Propanoyl-CoA + Enzyme N6-(dihydrolipoyl)lysine <=> CoA + Enzyme N6-(S-propyldihydrolipoyl)lysine (R10998, EC 2.3.1.168). Catalysed by 2-oxoisovalerate dehydrogenase E2 component (dihydrolipoyl transacylase): Dbct (123498373).
Enzyme N6-(dihydrolipoyl)lysine => Enzyme N6-(lipoyl)lysine. Enzyme N6-(dihydrolipoyl)lysine + NAD+ <=> Enzyme N6-(lipoyl)lysine + NADH + H+ (R07618, EC 1.8.1.4). Catalysed by dihydrolipoyl dehydrogenase: 123504588.
beta-Alanine <=> 3-Oxopropanoate. beta-Alanine + 2-Oxoglutarate <=> 3-Oxopropanoate + L-Glutamate (R00908, EC 2.6.1.19). Catalysed by 4-aminobutyrate aminotransferase / (S)-3-amino-2-methylpropionate transaminase: Gabat (123514542).
Acetyl-CoA => Malonyl-CoA. ATP + Acetyl-CoA + HCO3- <=> ADP + Orthophosphate + Malonyl-CoA (R00742, EC 6.4.1.2). Catalysed by acetyl-CoA carboxylase / biotin carboxylase 1: ACC (123507376).
Malonyl-CoA => Acetyl-CoA. Malonyl-CoA <=> Acetyl-CoA + CO2 (R00233, EC 4.1.1.9). Catalysed by malonyl-CoA decarboxylase: 123516872.
(S)-Methylmalonyl-CoA => Propanoyl-CoA. (S)-Methylmalonyl-CoA <=> Propanoyl-CoA + CO2 (R00923, EC 4.1.1.-). Catalysed by ethylmalonyl-CoA/methylmalonyl-CoA decarboxylase: 123505401.
(S)-Methylmalonate semialdehyde => Propanoyl-CoA. (S)-Methylmalonate semialdehyde + CoA + NAD+ <=> Propanoyl-CoA + CO2 + NADH + H+ (R00935, EC 1.2.1.27). Catalysed by malonate-semialdehyde dehydrogenase (acetylating) / methylmalonate-semialdehyde dehydrogenase: 123506360.
Succinate <=> Succinyl-CoA. GTP + Succinate + CoA <=> GDP + Orthophosphate + Succinyl-CoA (R00432, EC 6.2.1.4). Catalysed by succinyl-CoA synthetase alpha subunit: 123520574; succinyl-CoA synthetase beta subunit: ScsbetaG (123512726), ScsbetaA (123515946).
2-Hydroxybutanoic acid <=> 2-Oxobutanoate. 2-Hydroxybutanoic acid + NAD+ <=> 2-Oxobutanoate + NADH + H+ (R01000, EC 1.1.1.27). Catalysed by L-lactate dehydrogenase: 123504847.

The pathway described above: Propanoate metabolism - Portunus trituberculatus (swimming crab)
KEGG pathway ptru00640
Class: Metabolism > Carbohydrate metabolism

[Modules complete in this genome]
Propanoyl-CoA metabolism, propanoyl-CoA => succinyl-CoA (M00741)
